Path2Models BMID000000141934: Ascorbate and aldarate metabolism
Organism: Candida tropicalis (strain ATCC MYA-3404 / T1)
3 reactions and 2 genes.
The model assigns no subsystems; reactions are grouped by the KEGG pathway of their KEGG reaction, so a group may be only a fragment of its pathway. Arrows are two-way because the pipeline did not curate directions.

reaction | equation | compartment | EC | gene rule | PMID
2,5-dioxopentanoate:NADP+ 5-oxidoreductase | H2O + NADP(+) + 2,5-dioxopentanoate <=> 2 H(+) + 2-oxoglutarate + NADPH | intracellular | 1.2.1.-, 1.2.1.26, 1.2.1.3 | CTRG_01342 | -
myo-Inositol:oxygen oxidoreductase | H(+) + H2O + D-glucopyranuronate <=> myo-inositol + dioxygen | intracellular | 1.13.99.1 | CTRG_05457 | -
D-Glucuronolactone:NAD+ oxidoreductase | 3 H(+) + NADH(2-) + D-glucarate <=> D-glucurono-6,3-lactone + 2 H2O + NAD(+) | intracellular | 1.2.1.3 | CTRG_01342 | -